Phenazine biosynthesis - Mesorhizobium ciceri biovar biserrulae
KEGG pathway mci00405
Organism: Mesorhizobium ciceri biovar biserrulae (Prokaryotes > Bacteria > Alphaproteobacteria > Mesorhizobium)
Genes are placed on KEGG's reference pathway by orthology. The organism may not use every step.
Class: Metabolism > Biosynthesis of other secondary metabolites

## Reactions
- (5S,6S)-6-Amino-5-hydroxycyclohexa-1,3-diene-1-carboxylate <=> (1R,6S)-6-Amino-5-oxocyclohex-2-ene-1-carboxylate (R09707, EC 5.3.3.17). Catalysed by trans-2,3-dihydro-3-hydroxyanthranilate isomerase: Mesci_3267.
- 5-Methylphenazine-1-carboxylate => Pyocyanine. 5-Methylphenazine-1-carboxylate + NADH + Oxygen <=> Pyocyanine + NAD+ + CO2 + H2O (R11346, EC 1.14.13.218). Catalysed by 5-methylphenazine-1-carboxylate 1-monooxygenase: Mesci_2836.
- Phenazine-1-carboxylate => 1-Hydroxyphenazine. Phenazine-1-carboxylate + NADH + Oxygen + H+ <=> 1-Hydroxyphenazine + NAD+ + CO2 + H2O (R11578, EC 1.14.13.218). Catalysed by 5-methylphenazine-1-carboxylate 1-monooxygenase: Mesci_2836.
